Protein homeostasis > protein quality control > plastidial Hsp70 chaperone system > nucleotide exchange factor (CGE)
Avicennia marina, MapMan bin assignment (PLAZA 5.0)

Identifier: 19.1.4.3
Parent bin: Protein homeostasis > protein quality control > plastidial Hsp70 chaperone system

Genes assigned to this bin (3):
- MSTRG.19756
- MSTRG.24143
- MSTRG.6269
